MapMan bin: Coenzyme metabolism > molybdenum cofactor biosynthesis > precursor Z biosynthesis > cyclic pyranopterin monophosphate synthase (CNX2)
Species: Chenopodium quinoa
Database: MapMan bin assignment (MapMan store resource 546)
Identifier: 7.1.1.1
Parent bin: Coenzyme metabolism > molybdenum cofactor biosynthesis > precursor Z biosynthesis

Genes assigned to this bin (2):
- aur62034625-ra
- aur62036652-ra
